# Riboflavin metabolism - Xenorhabdus bovienii CS03
KEGG pathway xbv00740
Organism: Xenorhabdus bovienii CS03 (Prokaryotes > Bacteria > Enterobacteria > Xenorhabdus)
Derived from the reference map by orthology, which does not show that the pathway is active here.
Class: Metabolism > Metabolism of cofactors and vitamins

Riboflavin biosynthesis, plants and bacteria, GTP => riboflavin/FMN/FAD (module M00125, complete in this genome)
Step 1: GTP => 2,5-Diamino-6-(5-phospho-D-ribosylamino)pyrimidin-4(3H)-one. GTP + 4 H2O <=> Formate + 2,5-Diamino-6-(5-phospho-D-ribosylamino)pyrimidin-4(3H)-one + 2 Orthophosphate (R00425, EC 3.5.4.25). Catalysed by GTP cyclohydrolase II: ribA (XBW1_2035).
Step 2: 2,5-Diamino-6-(5-phospho-D-ribosylamino)pyrimidin-4(3H)-one => 5-Amino-6-(5'-phosphoribosylamino)uracil. 2,5-Diamino-6-(5-phospho-D-ribosylamino)pyrimidin-4(3H)-one + H2O <=> 5-Amino-6-(5'-phosphoribosylamino)uracil + Ammonia (R03459, EC 3.5.4.26). Catalysed by diaminohydroxyphosphoribosylaminopyrimidine deaminase / 5-amino-6-(5-phosphoribosylamino)uracil reductase: ribD (XBW1_0975).
Step 3: 5-Amino-6-(5'-phosphoribosylamino)uracil => 5-Amino-6-(5'-phospho-D-ribitylamino)uracil. 5-Amino-6-(5'-phospho-D-ribitylamino)uracil + NADP+ <=> 5-Amino-6-(5'-phosphoribosylamino)uracil + NADPH + H+ (R03458, EC 1.1.1.193). Catalysed by diaminohydroxyphosphoribosylaminopyrimidine deaminase / 5-amino-6-(5-phosphoribosylamino)uracil reductase: ribD.
Step 4: 5-Amino-6-(5'-phospho-D-ribitylamino)uracil => 5-Amino-6-(1-D-ribitylamino)uracil. 5-Amino-6-(5'-phospho-D-ribitylamino)uracil + H2O <=> 5-Amino-6-(1-D-ribitylamino)uracil + Orthophosphate (R07280, EC 3.1.3.104). Catalysed by FMN hydrolase / 5-amino-6-(5-phospho-D-ribitylamino)uracil phosphatase: XBW1_4505.
Step 5: New starting compound: D-Ribulose 5-phosphate => L-3,4-Dihydroxybutan-2-one 4-phosphate. D-Ribulose 5-phosphate <=> L-3,4-Dihydroxybutan-2-one 4-phosphate + Formate (R07281, EC 4.1.99.12). Catalysed by 3,4-dihydroxy 2-butanone 4-phosphate synthase: ribB (XBW1_0671).
Step 6: 5-Amino-6-(1-D-ribitylamino)uracil + L-3,4-Dihydroxybutan-2-one 4-phosphate => 6,7-Dimethyl-8-(D-ribityl)lumazine. 5-Amino-6-(1-D-ribitylamino)uracil + L-3,4-Dihydroxybutan-2-one 4-phosphate <=> 6,7-Dimethyl-8-(D-ribityl)lumazine + 2 H2O + Orthophosphate (R04457, EC 2.5.1.78). Catalysed by 6,7-dimethyl-8-ribityllumazine synthase: ribH (XBW1_0974).
Step 7: 6,7-Dimethyl-8-(D-ribityl)lumazine => Riboflavin. 2 6,7-Dimethyl-8-(D-ribityl)lumazine <=> Riboflavin + 5-Amino-6-(1-D-ribitylamino)uracil (R00066, EC 2.5.1.9). Catalysed by riboflavin synthase: ribE (XBW1_0884), ribE (XBW1_2984).
Step 8: Riboflavin => FMN. ATP + Riboflavin <=> ADP + FMN (R00549, EC 2.7.1.26). Catalysed by riboflavin kinase / FMN adenylyltransferase: ribF (XBW1_1063).
Step 9: FMN => FAD. ATP + FMN <=> Diphosphate + FAD (R00161, EC 2.7.7.2). Catalysed by riboflavin kinase / FMN adenylyltransferase: ribF.

Further reactions
  FMN => Riboflavin. FMN + H2O <=> Riboflavin + Orthophosphate (R00548, EC 3.1.3.102, 3.1.3.2). Catalysed by acid phosphatase (class B): aphA (XBW1_3290); FMN hydrolase / 5-amino-6-(5-phospho-D-ribitylamino)uracil phosphatase: XBW1_4505.
  Riboflavin => Reduced riboflavin. Reduced riboflavin + NADP+ <=> Riboflavin + NADPH + H+ (R05707, EC 1.5.1.41). Catalysed by NAD(P)H-flavin reductase: fre (XBW1_4067).
  FMN => Reduced FMN. Reduced FMN + NAD+ <=> FMN + NADH + H+ (R05705, EC 1.5.1.36, 1.5.1.41). Catalysed by flavin reductase (NADH): hpaC (XBW1_1453); NAD(P)H-flavin reductase: fre.
  Dimethylallyl phosphate + Reduced FMN => Prenylated FMNH2. Dimethylallyl phosphate + Reduced FMN <=> Prenylated FMNH2 + Orthophosphate (R11225, EC 2.5.1.129). Catalysed by flavin prenyltransferase: ubiX (XBW1_3122).
  Riboflavin => Reduced riboflavin. Reduced riboflavin + NAD+ <=> Riboflavin + NADH + H+ (R09750, EC 1.5.1.36, 1.5.1.41). Catalysed by flavin reductase (NADH): hpaC; NAD(P)H-flavin reductase: fre.
  FAD => FADH2. FADH2 + NAD+ <=> FAD + NADH + H+ (R09748, EC 1.5.1.36). Catalysed by flavin reductase (NADH): hpaC.
  Dimethylallyl diphosphate => Dimethylallyl phosphate. Dimethylallyl diphosphate + H2O <=> Dimethylallyl phosphate + Orthophosphate (R12896, EC 3.6.1.-). Catalysed by ADP-ribose diphosphatase: nudF (XBW1_0676); phosphatase NudJ: nudJ (XBW1_2459).

Compounds on the reference map, across all species
FAD; GTP; FMN; D-Ribulose 5-phosphate; Dimethylallyl diphosphate; Riboflavin; Ribitol; Reduced riboflavin; 5-Amino-6-(5'-phosphoribosylamino)uracil; 2,5-Diamino-6-(5-phospho-D-ribosylamino)pyrimidin-4(3H)-one; FADH2; Prenol; Lumichrome; Reduced FMN; Dimethylbenzimidazole; 6,7-Dimethyl-8-(D-ribityl)lumazine; 5-Amino-6-(5'-phospho-D-ribitylamino)uracil; 5-Amino-6-(1-D-ribitylamino)uracil; 7-Hydroxy-6-methyl-8-ribityllumazine; L-3,4-Dihydroxybutan-2-one 4-phosphate; 2-Amino-5-formylamino-6-(5-phospho-D-ribosylamino)pyrimidin-4(3H)-one; 2,5-Diamino-6-(5-phospho-D-ribitylamino)pyrimidin-4(3H)-one; Dimethylallyl phosphate; Prenylated FMNH2

Modules complete in this genome
  Riboflavin biosynthesis, plants and bacteria, GTP => riboflavin/FMN/FAD (M00125)

Related pathways
  Pentose phosphate pathway; Pentose and glucuronate interconversions; Purine metabolism; Porphyrin metabolism; Terpenoid backbone biosynthesis
